MapMan bin: RNA biosynthesis > RNA polymerase II-dependent transcription > transcription co-activation > TFIId complex
Species: Panicum hallii
Database: MapMan bin assignment (PLAZA 5.0)
Identifier: 15.3.4.2
Parent bin: RNA biosynthesis > RNA polymerase II-dependent transcription > transcription co-activation
Child terms with annotated genes: RNA biosynthesis > RNA polymerase II-dependent transcription > transcription co-activation > TFIId complex > TATA-box-binding component (3); RNA biosynthesis > RNA polymerase II-dependent transcription > transcription co-activation > TFIId complex > component TAF15 (1); RNA biosynthesis > RNA polymerase II-dependent transcription > transcription co-activation > TFIId complex > component HAF/TAF1 (1); RNA biosynthesis > RNA polymerase II-dependent transcription > transcription co-activation > TFIId complex > component TAF2 (1); RNA biosynthesis > RNA polymerase II-dependent transcription > transcription co-activation > TFIId complex > component TAF4 (3); RNA biosynthesis > RNA polymerase II-dependent transcription > transcription co-activation > TFIId complex > component TAF8 (2); RNA biosynthesis > RNA polymerase II-dependent transcription > transcription co-activation > TFIId complex > component TAF11 (1); RNA biosynthesis > RNA polymerase II-dependent transcription > transcription co-activation > TFIId complex > component SPT3/TAF13 (1); RNA biosynthesis > RNA polymerase II-dependent transcription > transcription co-activation > TFIId complex > component TAF14 (1)

RNA biosynthesis > RNA polymerase II-dependent transcription > transcription co-activation > TFIId complex > TATA-box-binding component (3):
Pahal.9G145900, Pahal.9G188900, Pahal.9G242400

RNA biosynthesis > RNA polymerase II-dependent transcription > transcription co-activation > TFIId complex > component TAF15 (1):
Pahal.2G217800

RNA biosynthesis > RNA polymerase II-dependent transcription > transcription co-activation > TFIId complex > component HAF/TAF1 (1):
Pahal.4G068600

RNA biosynthesis > RNA polymerase II-dependent transcription > transcription co-activation > TFIId complex > component TAF2 (1):
Pahal.2G260400

RNA biosynthesis > RNA polymerase II-dependent transcription > transcription co-activation > TFIId complex > component TAF4 (3):
Pahal.4G324100, Pahal.6G287700, Pahal.9G418300

RNA biosynthesis > RNA polymerase II-dependent transcription > transcription co-activation > TFIId complex > component TAF8 (2):
- Pahal.1G360000
- Pahal.3G472200

RNA biosynthesis > RNA polymerase II-dependent transcription > transcription co-activation > TFIId complex > component TAF11 (1):
Pahal.5G206000

RNA biosynthesis > RNA polymerase II-dependent transcription > transcription co-activation > TFIId complex > component SPT3/TAF13 (1):
- Pahal.5G342800

RNA biosynthesis > RNA polymerase II-dependent transcription > transcription co-activation > TFIId complex > component TAF14 (1):
Pahal.4G335100
